Organism: Lacticaseibacillus rhamnosus GG. Proteins placed by automatic annotation (unreviewed entries).

Sub-pathway: glycerone phosphate from L-rhamnose
Step 1 of 3: L-rhamnose isomerase (EC 5.3.1.14). Genes: rhaA (LRHM_2581, A0A7S7JIB2)
  L-rhamnopyranose = L-rhamnulose [RHEA:23160]
Step 2 of 3: rhamnulokinase (EC 2.7.1.5). Genes: rhaB (LRHM_2583, A0A7S7FS52)
  L-rhamnulose + ATP = L-rhamnulose 1-phosphate + ADP + H(+) [RHEA:20117]
Step 3 of 3: rhamnulose-1-phosphate aldolase (EC 4.1.2.19). Genes: rhaD (LRHM_2580, A0A7S7FR61), rhaD (LRHM_1907, A0A7S7JGS4)
  L-rhamnulose 1-phosphate = (S)-lactaldehyde + dihydroxyacetone phosphate [RHEA:19689]

Pathway: L-rhamnose degradation (carbohydrate degradation) in Lacticaseibacillus rhamnosus GG.
